A KEGG organism pathway
Organism: Mycolicibacterium duvalii (Prokaryotes > Bacteria > Actinomycetota > Mycolicibacterium)
Derived from the reference map by orthology, which does not show that the pathway is active here.
Only part of this genome's gene assignments is listed here.

Reaction sequence 1 (genes listed for only part of it)
1) Very-long-chain acyl-CoA => Very-long-chain alpha-carboxyacyl-CoA. ATP + Very-long-chain acyl-CoA + HCO3- <=> ADP + Orthophosphate + Very-long-chain alpha-carboxyacyl-CoA (R13256, EC 6.4.1.-). Catalysed by acetyl-CoA/propionyl-CoA/long-chain acyl-CoA carboxylase, biotin carboxylase, biotin carboxyl carrier protein: MDUV_28810; long-chain acyl-CoA carboxylase carboxyl transferase subunit: MDUV_45880; propionyl-CoA/long-chain acyl-CoA carboxylase carboxyl transferase subunit: MDUV_28690; acyl-CoA carboxylase epsilon subunit: MDUV_28700.
2) New starting compound: Meromycolic acid => Meromycoloyl-[acp Pks13]. Reaction R13274.
3) Meromycoloyl-[acp Pks13] + Very-long-chain alpha-carboxyacyl-CoA + alpha,alpha-Trehalose => Trehalose mycolic-beta-ketoester. Reaction R13275.
4) Trehalose mycolic-beta-ketoester => Trehalose monomycolate. Reaction R13276.
5) Trehalose monomycolate => Trehalose dimycolate. 2 Trehalose monomycolate <=> alpha,alpha-Trehalose + Trehalose dimycolate (R13277, EC 2.3.1.122). Catalysed by diacylglycerol O-acyltransferase / trehalose O-mycolyltransferase / mycolyltransferase Ag85: fbpC_1 (MDUV_11680), MDUV_12510, fbpB_1 (MDUV_26150), MDUV_34970, fbpB_2 (MDUV_45820).
6) From the product of step 4: Trehalose monomycolate => mAGP. Trehalose monomycolate + AGP <=> alpha,alpha-Trehalose + mAGP (R13278, EC 2.3.1.-). Catalysed by diacylglycerol O-acyltransferase / trehalose O-mycolyltransferase / mycolyltransferase Ag85: fbpC_1, MDUV_12510, fbpB_1, MDUV_34970, fbpB_2.
7) From the product of step 4: Trehalose monomycolate + D-Glucose => Glucose monomycolate. Trehalose monomycolate + D-Glucose <=> alpha,alpha-Trehalose + Glucose monomycolate (R13280, EC 2.3.1.-). Catalysed by diacylglycerol O-acyltransferase / trehalose O-mycolyltransferase / mycolyltransferase Ag85: fbpC_1, MDUV_12510, fbpB_1, MDUV_34970, fbpB_2.

Reaction sequence 2 (genes listed for only part of it)
1) Acetyl-CoA => Malonyl-CoA. ATP + Acetyl-CoA + HCO3- <=> ADP + Orthophosphate + Malonyl-CoA (R00742, EC 6.4.1.2). Catalysed by acetyl-CoA/propionyl-CoA/long-chain acyl-CoA carboxylase, biotin carboxylase, biotin carboxyl carrier protein: MDUV_28810; acetyl-CoA/propionyl-CoA carboxylase carboxyl transferase subunit: MDUV_08120.
2) Malonyl-CoA + Acyl-carrier protein => Malonyl-[acyl-carrier protein]. Malonyl-CoA + Acyl-carrier protein <=> CoA + Malonyl-[acyl-carrier protein] (R01626, EC 2.3.1.39). Catalysed by [acyl-carrier-protein] S-malonyltransferase: fabD (MDUV_08160).
3) Long-chain acyl-CoA + Malonyl-[acyl-carrier protein] => Long-chain 3-oxoacyl-[acyl-carrier protein]. Reaction R13257.
4) From the product of step 2: Long-chain acyl-[acyl-carrier protein] + Malonyl-[acyl-carrier protein] => Long-chain 3-oxoacyl-[acyl-carrier protein]. Long-chain acyl-[acyl-carrier protein] + Malonyl-[acyl-carrier protein] <=> Long-chain 3-oxoacyl-[acyl-carrier protein] + CO2 + Acyl-carrier protein (R13258, EC 2.3.1.293). Catalysed by meromycolic acid 3-oxoacyl-[acyl-carrier protein] synthase I: MDUV_44660.
5) Long-chain 3-oxoacyl-[acyl-carrier protein] => Long-chain (3R)-3-hydroxyacyl-[acyl-carrier protein]. Long-chain (3R)-3-hydroxyacyl-[acyl-carrier protein] + NADP+ <=> Long-chain 3-oxoacyl-[acyl-carrier protein] + NADPH + H+ (R13259, EC 1.1.1.-). Catalysed by meromycolic acid 3-oxoacyl-[acyl-carrier protein] reductase: fabG_2 (MDUV_16020).
6) Long-chain (3R)-3-hydroxyacyl-[acyl-carrier protein] => Long-chain trans-2-enoyl-[acyl-carrier protein]. Long-chain (3R)-3-hydroxyacyl-[acyl-carrier protein] <=> Long-chain trans-2-enoyl-[acyl-carrier protein] + H2O (R13260, EC 4.2.1.-). Catalysed by meromycolic acid (3R)-3-hydroxyacyl-[acyl-carrier protein] dehydratase HadA: MDUV_34760; meromycolic acid (3R)-3-hydroxyacyl-[acyl-carrier protein] dehydratase HadB: hadB (MDUV_34750).
7) Long-chain trans-2-enoyl-[acyl-carrier protein] => Long-chain acyl-[acyl-carrier protein]. Long-chain acyl-[acyl-carrier protein] + NAD+ <=> Long-chain trans-2-enoyl-[acyl-carrier protein] + NADH + H+ (R13261, EC 1.3.1.118). Catalysed by meromycolic acid enoyl-[acyl-carrier protein] reductase: inhA (MDUV_16010).
8) From the product of step 2: Very-long-chain acyl-[acyl-carrier protein] + Malonyl-[acyl-carrier protein] => Very-long-chain 3-oxoacyl-[acyl-carrier protein]. Very-long-chain acyl-[acyl-carrier protein] + Malonyl-[acyl-carrier protein] <=> Very-long-chain 3-oxoacyl-[acyl-carrier protein] + CO2 + Acyl-carrier protein (R13262, EC 2.3.1.293). Catalysed by meromycolic acid 3-oxoacyl-[acyl-carrier protein] synthase I: MDUV_44660.
9) Very-long-chain 3-oxoacyl-[acyl-carrier protein] => Very-long-chain (3R)-3-hydroxyacyl-[acyl-carrier protein]. Very-long-chain (3R)-3-hydroxyacyl-[acyl-carrier protein] + NADP+ <=> Very-long-chain 3-oxoacyl-[acyl-carrier protein] + NADPH + H+ (R13263, EC 1.1.1.-). Catalysed by meromycolic acid 3-oxoacyl-[acyl-carrier protein] reductase: fabG_2.
10) Very-long-chain (3R)-3-hydroxyacyl-[acyl-carrier protein] => Very-long-chain trans-2-enoyl-[acyl-carrier protein]. Very-long-chain (3R)-3-hydroxyacyl-[acyl-carrier protein] <=> Very-long-chain trans-2-enoyl-[acyl-carrier protein] + H2O (R13264, EC 4.2.1.-). Catalysed by meromycolic acid (3R)-3-hydroxyacyl-[acyl-carrier protein] dehydratase HadA: MDUV_34760; meromycolic acid (3R)-3-hydroxyacyl-[acyl-carrier protein] dehydratase HadB: hadB.
11) Very-long-chain trans-2-enoyl-[acyl-carrier protein] => Very-long-chain acyl-[acyl-carrier protein]. Very-long-chain acyl-[acyl-carrier protein] + NAD+ <=> Very-long-chain trans-2-enoyl-[acyl-carrier protein] + NADH + H+ (R13265, EC 1.3.1.118). Catalysed by meromycolic acid enoyl-[acyl-carrier protein] reductase: inhA.
12) From the product of step 2: Ultra-long-chain mono-unsaturated acyl-[acyl-carrier protein] + Malonyl-[acyl-carrier protein] => Ultra-long-chain mono-unsaturated 3-oxo-fatty acyl-[acyl-carrier protein]. Ultra-long-chain mono-unsaturated acyl-[acyl-carrier protein] + Malonyl-[acyl-carrier protein] <=> Ultra-long-chain mono-unsaturated 3-oxo-fatty acyl-[acyl-carrier protein] + CO2 + Acyl-carrier protein (R13266, EC 2.3.1.293). Catalysed by meromycolic acid 3-oxoacyl-[acyl-carrier protein] synthase I: MDUV_44660.
13) Ultra-long-chain mono-unsaturated 3-oxo-fatty acyl-[acyl-carrier protein] => Ultra-long-chain mono-unsaturated (3R)-3-hydroxyacyl-[acyl-carrier protein]. Ultra-long-chain mono-unsaturated (3R)-3-hydroxyacyl-[acyl-carrier protein] + NADP+ <=> Ultra-long-chain mono-unsaturated 3-oxo-fatty acyl-[acyl-carrier protein] + NADPH + H+ (R13267, EC 1.1.1.-). Catalysed by meromycolic acid 3-oxoacyl-[acyl-carrier protein] reductase: fabG_2.
14) Ultra-long-chain mono-unsaturated (3R)-3-hydroxyacyl-[acyl-carrier protein] => Ultra-long-chain mono-unsaturated trans-2-enoyl-[acyl-carrier protein]. Ultra-long-chain mono-unsaturated (3R)-3-hydroxyacyl-[acyl-carrier protein] <=> Ultra-long-chain mono-unsaturated trans-2-enoyl-[acyl-carrier protein] + H2O (R13268, EC 4.2.1.-). Catalysed by meromycolic acid (3R)-3-hydroxyacyl-[acyl-carrier protein] dehydratase HadA: MDUV_34760; meromycolic acid (3R)-3-hydroxyacyl-[acyl-carrier protein] dehydratase HadB: hadB.
15) Ultra-long-chain mono-unsaturated trans-2-enoyl-[acyl-carrier protein] => Ultra-long-chain mono-unsaturated acyl-[acyl-carrier protein]. Ultra-long-chain mono-unsaturated acyl-[acyl-carrier protein] + NAD+ <=> Ultra-long-chain mono-unsaturated trans-2-enoyl-[acyl-carrier protein] + NADH + H+ (R13269, EC 1.3.1.118). Catalysed by meromycolic acid enoyl-[acyl-carrier protein] reductase: inhA.

Further reactions
- Ultra-long-chain di-unsaturated 3-oxo-fatty acyl-[acyl-carrier protein] => Ultra-long-chain di-unsaturated (3R)-3-hydroxyacyl-[acyl-carrier protein]. Ultra-long-chain di-unsaturated (3R)-3-hydroxyacyl-[acyl-carrier protein] + NADP+ <=> Ultra-long-chain di-unsaturated 3-oxo-fatty acyl-[acyl-carrier protein] + NADPH + H+ (R13271, EC 1.1.1.-). Catalysed by meromycolic acid 3-oxoacyl-[acyl-carrier protein] reductase: fabG_2.
- Ultra-long-chain di-unsaturated (3R)-3-hydroxyacyl-[acyl-carrier protein] => Ultra-long-chain di-unsaturated trans-2-enoyl-[acyl-carrier protein]. Ultra-long-chain di-unsaturated (3R)-3-hydroxyacyl-[acyl-carrier protein] <=> Ultra-long-chain di-unsaturated trans-2-enoyl-[acyl-carrier protein] + H2O (R13272, EC 4.2.1.-). Catalysed by meromycolic acid (3R)-3-hydroxyacyl-[acyl-carrier protein] dehydratase HadB: hadB; meromycolic acid (3R)-3-hydroxyacyl-[acyl-carrier protein] dehydratase HadC: MDUV_34740.
- Ultra-long-chain di-unsaturated trans-2-enoyl-[acyl-carrier protein] => Ultra-long-chain di-unsaturated acyl-[acyl-carrier protein]. Ultra-long-chain di-unsaturated acyl-[acyl-carrier protein] + NAD+ <=> Ultra-long-chain di-unsaturated trans-2-enoyl-[acyl-carrier protein] + NADH + H+ (R13273, EC 1.3.1.118). Catalysed by meromycolic acid enoyl-[acyl-carrier protein] reductase: inhA.
- Apo-[acyl-carrier protein] => Acyl-carrier protein. CoA + Apo-[acyl-carrier protein] <=> Adenosine 3',5'-bisphosphate + Acyl-carrier protein (R01625, EC 2.7.8.7). Catalysed by holo-[acyl-carrier protein] synthase: acpS (MDUV_05540).

Other genes on the map
- MDUV_51030: acyl-ACP desaturase [K03921; EC 1.14.19.2, 1.14.19.11, 1.14.19.26]
- mmaA4 (MDUV_34680): hydroxy mycolic acid synthase MmaA4 [K26592]

The pathway described above: Mycolic acid biosynthesis - Mycolicibacterium duvalii
KEGG pathway mdu00074
Class: Metabolism > Lipid metabolism

Mycolic acids are alpha-alkyl, beta-hydroxy long-chain fatty acids, which are essential components of the cell walls of mycobacteria and related bacteria such as Nocardia and Rhodococcus. The structures of mycolic acids are composed of a meromycolic chain and an alpha-branch. Functional groups and carbon chain lengths vary depending on the genus, species and strain levels of bacteria. Corynebacteria also synthesize mycolic acids, called corynomycolic acids, which are shorter and less modified than mycobacterial mycolic acids. In mycobacteria, the biosynthetic pathway starts with de novo synthesis and elongation of fatty acids by FAS I and FAS II, respectively. FAS II products undergo further elongation, desaturation and modification to produce meromycolic acids, while carboxylation of very-long-chain acyl-CoA further elongated by FAS I yields carboxyacyl-CoA (alpha-branch). Mycolic beta-ketoester formed by condensation of the activated meromycolic chain and the carboxylated acyl chain, upon reduction, leads to the mature mycolate, TMM (trehalose monomycolate). Mycolyltransferase (Ag85) then catalyzes the transfer of a mycolate from TMM to the cell wall arabinogalactan and to other TMMs to form mAGP and TDM (trehalose dimycolate), respectively.

Modules complete in this genome
- Mycolic acid biosynthesis, meromycolic acid + alpha-carboxyacyl-CoA + trehalose => TMM => TDM/mAGP/GMM (M00887)
